# Arginine biosynthesis - Metabacillus sp. B2-18
KEGG pathway mebz00220
Organism: Metabacillus sp. B2-18 (Prokaryotes > Bacteria > Bacilli > Metabacillus)
Genes are placed on KEGG's reference pathway by orthology. The organism may not use every step.
Class: Metabolism > Amino acid metabolism

[Ornithine biosynthesis, glutamate => ornithine (module M00028, complete in this genome)]
Step 1: L-Glutamate => N-Acetyl-L-glutamate. Acetyl-CoA + L-Glutamate <=> CoA + N-Acetyl-L-glutamate (R00259, EC 2.3.1.1). Catalysed by glutamate N-acetyltransferase / amino-acid N-acetyltransferase: argJ (LPC09_04680).
Step 2: N-Acetyl-L-glutamate => N-Acetyl-L-glutamate 5-phosphate. ATP + N-Acetyl-L-glutamate <=> ADP + N-Acetyl-L-glutamate 5-phosphate (R02649, EC 2.7.2.8). Catalysed by acetylglutamate kinase: argB (LPC09_04685).
Step 3: N-Acetyl-L-glutamate 5-phosphate => N-Acetyl-L-glutamate 5-semialdehyde. N-Acetyl-L-glutamate 5-semialdehyde + Orthophosphate + NADP+ <=> N-Acetyl-L-glutamate 5-phosphate + NADPH + H+ (R03443, EC 1.2.1.38). Catalysed by N-acetyl-gamma-glutamyl-phosphate reductase: argC (LPC09_04675).
Step 4: N-Acetyl-L-glutamate 5-semialdehyde => N-Acetylornithine. N-Acetylornithine + 2-Oxoglutarate <=> N-Acetyl-L-glutamate 5-semialdehyde + L-Glutamate (R02283, EC 2.6.1.11). Catalysed by acetylornithine/N-succinyldiaminopimelate aminotransferase: LPC09_04690.
Step 5: N-Acetylornithine => L-Ornithine. N-Acetylornithine + H2O <=> Acetate + L-Ornithine (R00669, EC 3.5.1.16). Catalysed by acetylornithine deacetylase: LPC09_07140. Alternatively: N-Acetylornithine + L-Glutamate <=> L-Ornithine + N-Acetyl-L-glutamate (R02282, EC 2.3.1.35). Catalysed by glutamate N-acetyltransferase / amino-acid N-acetyltransferase: argJ.

[Arginine biosynthesis, ornithine => arginine (module M00844, complete in this genome)]
Step 1: Carbamoyl phosphate + L-Ornithine => L-Citrulline. Carbamoyl phosphate + L-Ornithine <=> Orthophosphate + L-Citrulline (R01398, EC 2.1.3.3). Catalysed by ornithine carbamoyltransferase: argF (LPC09_04705).
Step 2: L-Citrulline + L-Aspartate => N-(L-Arginino)succinate. ATP + L-Citrulline + L-Aspartate <=> AMP + Diphosphate + N-(L-Arginino)succinate (R01954, EC 6.3.4.5). Catalysed by argininosuccinate synthase: LPC09_18930.
Step 3: N-(L-Arginino)succinate => L-Arginine + Fumarate. N-(L-Arginino)succinate <=> Fumarate + L-Arginine (R01086, EC 4.3.2.1). Catalysed by argininosuccinate lyase: argH (LPC09_18925).

[Ornithine-ammonia cycle (module M00978, partly present)]
Step 1: Ammonia => L-Glutamine. ATP + L-Glutamate + Ammonia <=> ADP + Orthophosphate + L-Glutamine (R00253, EC 6.3.1.2). Catalysed by glutamine synthetase: glnA (LPC09_10365), glnA (LPC09_10645).
Step 2: L-Glutamine => Carbamoyl phosphate. 2 ATP + L-Glutamine + HCO3- + H2O <=> 2 ADP + Orthophosphate + L-Glutamate + Carbamoyl phosphate (R00575, EC 6.3.5.5). Catalysed by carbamoyl-phosphate synthase large subunit: LPC09_04700, carB (LPC09_09310); carbamoyl-phosphate synthase small subunit: LPC09_04695, LPC09_09305.
Step 3: Carbamoyl phosphate => L-Citrulline. Reaction R01398 (argF), as in step 1 of module M00844.
Step 4: L-Citrulline => N-(L-Arginino)succinate. Reaction R01954 (LPC09_18930), as in step 2 of module M00844.
Step 5: N-(L-Arginino)succinate => L-Arginine. Reaction R01086 (argH), as in step 3 of module M00844.
Step 6: L-Arginine => CO2 + Ammonia. Reaction R13308. No gene is listed for this step.

[Further reactions]
- N-Acetyl-L-citrulline => L-Citrulline. N-Acetyl-L-citrulline + H2O <=> Acetate + L-Citrulline (R09107, EC 3.5.1.16). Catalysed by acetylornithine deacetylase: LPC09_07140.
- L-Arginine => L-Ornithine + Urea. L-Arginine + H2O <=> L-Ornithine + Urea (R00551, EC 3.5.3.1). Catalysed by arginase: rocF (LPC09_07435).
- L-Glutamate <=> Ammonia. L-Glutamate + NAD+ + H2O <=> 2-Oxoglutarate + Ammonia + NADH + H+ (R00243, EC 1.4.1.2). Catalysed by glutamate dehydrogenase: LPC09_07450, LPC09_16225.
- L-Glutamate <=> Ammonia. L-Glutamate + NADP+ + H2O <=> 2-Oxoglutarate + Ammonia + NADPH + H+ (R00248, EC 1.4.1.4). Catalysed by glutamate dehydrogenase (NADP+): gdhA (LPC09_12105).
- L-Arginine <=> L-Citrulline. 2 L-Arginine + 3 Reduced flavodoxin + 4 Oxygen <=> 2 L-Citrulline + 2 Nitric oxide + 3 Oxidized flavodoxin + 4 H2O (R11711, EC 1.14.14.47). Catalysed by nitric-oxide synthase, bacterial: LPC09_02475.
- L-Glutamine => Ammonia. L-Glutamine + H2O <=> L-Glutamate + Ammonia (R00256, EC 3.5.1.2, 6.3.5.5). Catalysed by carbamoyl-phosphate synthase large subunit: LPC09_04700, carB; carbamoyl-phosphate synthase small subunit: LPC09_04695, LPC09_09305; phosphoribosylformylglycinamidine synthase subunit PurQ / glutaminase: purQ (LPC09_01675).
- Urea <=> Urea-1-carboxylate. ATP + Urea + HCO3- <=> ADP + Orthophosphate + Urea-1-carboxylate (R00774, EC 6.3.4.6). Catalysed by urea/guanidine carboxylase: uca (LPC09_06760).
- Urea-1-carboxylate => CO2. Urea-1-carboxylate + H2O <=> 2 CO2 + 2 Ammonia (R00005, EC 3.5.1.54). Catalysed by allophanate hydrolase: atzF (LPC09_06765).
- Urea => Ammonia + HCO3-. Urea + 2 H2O <=> HCO3- + 2 Ammonia (R13420, EC 3.5.1.5). Catalysed by urease subunit alpha: ureC (LPC09_16750); urease subunit beta: LPC09_16755; urease subunit gamma: LPC09_16760.

[Modules complete in this genome]
- Ornithine biosynthesis, glutamate => ornithine (M00028)
- Arginine biosynthesis, ornithine => arginine (M00844)
